Organism: Streptococcus pyogenes MGAS315. Proteins placed by automatic annotation (unreviewed entries).

Sub-pathway: protein N(6)-(lipoyl)lysine from lipoate
Step 1 of 2: lipoate--protein ligase (EC 6.3.1.20). Genes: SpyM3_0666 (A0A0H2UU98), lplA (SpyM3_0854, A0A0H2UVD6)
  L-lysyl-[lipoyl-carrier protein] + (R)-lipoate + ATP = N(6)-[(R)-lipoyl]-L-lysyl-[lipoyl-carrier protein] + AMP + diphosphate + H(+) [RHEA:49288]

Pathway: protein lipoylation via exogenous pathway (protein modification) in Streptococcus pyogenes MGAS315.
